Minicystis-rosea (paromita98/RECONSTRUCTION-OF-GENOME-SCALE-METABOLIC-MODEL): 2-amino-3-carboxymuconate semialdehyde degradation to 2-hydroxypentadienoate
Organism: Minicystis rosea
7 reactions and 5 genes.

1. 2-Amino-3-carboxymuconate semialdehyde carboxy-lyase, EC 4.1.1.45
   2 H+ + 2-Amino-3-carboxymuconate semialdehyde → CO2 + 2-Aminomuconate semialdehyde  (cytosol)
   Genes: NZ_CP016211_1_5440390_5439413

2. 2-Aminomuconate semialdehyde:NAD+ 6-oxidoreductase, EC 1.2.1.32
   H2O + NAD + 2-Aminomuconate semialdehyde ⇌ 3 H+ + NADH + o-Aminomuconate  (cytosol)
   Genes: NZ_CP016211_1_13020387_13018873 or NZ_CP016211_1_14442824_14441373 or NZ_CP016211_1_2927621_2926167 or NZ_CP016211_1_6728941_6727532

3. 2-aminomuconate aminohydrolase, EC 3.5.99.5
   H+ + H2O + o-Aminomuconate → NH3 + 4-Oxalocrotonate  (cytosol)

4. 4-Oxalocrotonate carboxy-lyase, EC 4.1.1.77
   H+ + 4-Oxalocrotonate → CO2 + Oxopent-4-enoate  (cytosol)

5. 2-hydroxy-5-methyl-cis,cis-muconic semialdehyde:NAD+ 6-oxidoreductase, EC 1.2.1.32
   H2O + NAD + 2-Hydroxy-5-methyl-cis,cis-muconic semialdehyde ⇌ 2 H+ + NADH + 2-Hydroxy-5-methyl-cis,cis-muconate  (cytosol)
   Genes: NZ_CP016211_1_13020387_13018873 or NZ_CP016211_1_14442824_14441373 or NZ_CP016211_1_2927621_2926167 or NZ_CP016211_1_6728941_6727532

6. 2-Oxo-5-methyl-cis-muconate carboxy-lyase, EC 4.1.1.77
   H+ + 2-Oxo-5-methyl-cis-muconate → CO2 + 2-Hydroxy-cis-hex-2,4-dienoate  (cytosol)

7. 4-oxalocrotonate carboxy-lyase, EC 4.1.1.77
   H+ + (2Z)-5-oxohex-2-enedioate → CO2 + 2-keto-4-pentenoate  (cytosol)